Neolacto series sphingolipid metabolism
Rattus norvegicus pathway, WikiPathways WP5302
This pathway was inferred from Homo sapiens pathway WP5302.gpml (WP5302_r140018) with a 83.0% conversion rate.
Classified as: lipid metabolic pathway; glycosphingolipid metabolic pathway

Neolacto series glycosphingolipid bisynthesis.The neolacto series are derived from lactosylceramides (abbreviated as LacCer), which are a class of glycosphingolipids connecting a ceramide lipid to a sugar group. These lipids can have various biological functions that we are not aware of at the moment. Silencing of the B3GNT5 gene was found to lead to various issues in mouse models, including preimplantation lethality, early death, growth inhibition, loss of fur, obesity, reproductive problems, and B-cell functional defects. Source: PMID:24165035.

Interactions (the order is not curated; it follows the arrows of the diagram):
1. [Lacto series] leads to LacCer
2. LacCer is converted to Lc3Cer (catalysed by B3gnt5; Rhea 13906)
3. Lc3Cer is converted to nLc4Cer (catalysed by (B4galt4, B4galt1, B4galt3); Rhea 31500)
4. nLc4Cer is converted to nLc5Cer (catalysed by B3gnt5; Rhea 23005)
5. nLc4Cer is converted to Sialosylparagloboside (catalysed by St3gal4; Rhea 18914)
6. nLc4Cer is converted to H1 glycolipid, type II antigen (catalysed by (Fut1, FUT2); Rhea 48305)
7. nLc4Cer is converted to SSEA-1, Lex-5 (catalysed by FUT5; Rhea 48333)
8. nLc5Cer is converted to nLc6Cer i antigen
9. Sialosylparagloboside is converted to nLc4Cer (catalysed by Neu2; Rhea 47853)
10. Sialosylparagloboside is converted to NeuAcα2-8NeuAcα2-3Galβ1-4GlcNAcβ1-3Galβ1-4Glcβ-Cer
11. H1 glycolipid, type II antigen is converted to nLc4Cer (catalysed by Fuca1; Rhea 48225)
12. H1 glycolipid, type II antigen is converted to Type II A antigen
13. Type II A antigen is converted to H1 glycolipid, type II antigen (catalysed by Naga; Rhea 48213)
14. SSEA-1, Lex-5 is converted to Sialyl LeX

Genes and proteins (10): B3gnt5, Fuca1, B4galt4, B4galt1, B4galt3, Fut1, St3gal4, Fut2, Neu2, Naga

Metabolites: nLc5Cer (LIPID MAPS LMSP0505AK00), SSEA-1, Lex-5 (LIPID MAPS LMSP0505AB00), Lc3Cer (LIPID MAPS LMSP0504AA00), H1 glycolipid, type II antigen (LIPID MAPS LMSP0505AD00), Type II A antigen (LIPID MAPS LMSP0505AF00), nLc6Cer i antigen (LIPID MAPS LMSP0505AL00), nLc4Cer (LIPID MAPS LMSP0505AA00), NeuAcα2-8NeuAcα2-3Galβ1-4GlcNAcβ1-3Galβ1-4Glcβ-Cer (LIPID MAPS LMSP0601EG00), Sialosylparagloboside (LIPID MAPS LMSP0601EF00), Sialyl LeX (LIPID MAPS LMSP0601EE00), LacCer (LIPID MAPS LMSP0501AB00)

Linked pathways: Lacto series
Notes on components:
- nLc4Cer: ChEBI 17292, Smap 8
References:
- (2002) Handbook of Glycosyltransferases and Related Genes doi.org/10.1007/978-4-431-67877-9.
- Yamashiro S et al. (1995) Substrate specificity of beta 1,4-N-acetylgalactosaminyltransferase in vitro and in cDNA-transfected cells. GM2/GD2 synthase efficiently generates asialo-GM2 in certain cells. J Biol Chem. PMID 7890749
- Merril AH Jr (2005) SphinGOMAP--a web-based biosynthetic pathway map of sphingolipids and glycosphingolipids. Glycobiology. PMID 15938018
- D'Angelo G et al. (2013) Glycosphingolipids: synthesis and functions. FEBS J. PMID 24165035